UMP biosynthesis via salvage pathway in Mycolicibacterium poriferae

Class: Pyrimidine metabolism. Proteins placed by automatic annotation (unreviewed entries).

Sub-pathway: UMP from uracil
Step 1 of 1: uracil phosphoribosyltransferase (EC 2.4.2.9). Genes: upp_1 (MPOR_18450, A0A6N4V8T2), upp_2 (MPOR_34820, A0A6N4VA05)
  UMP + diphosphate = 5-phospho-alpha-D-ribose 1-diphosphate + uracil [RHEA:13017]
